Phytic acid biosynthesis

Organism: Corymbia citriodora
Source: Plant Reactome R-CCI-9640027; GO: myo-inositol hexakisphosphate biosynthetic process (GO:0010264)

Inferred computationally, by protein orthology, from the curated rice pathway; names of forms and residue numbers follow that pathway's proteins.

Parent pathway: Secondary metabolism
Sub-pathways:
- Phytic acid biosynthesis (lipid-independent)

Participating genes (sub-pathways included) (6): gene-BT93_A0170, gene-BT93_C1047, gene-BT93_D1453, gene-BT93_E0180, gene-BT93_E2819, gene-BT93_H3830